Gut microbiome atlas model msp_1472c: Glycolysis / Gluconeogenesis
Organism: unclassified Paraeggerthella (metagenomic species pangenome msp_1472c)
9 reactions.
The model file names no subsystems; reactions are grouped by the subsystem or pathway that their identifiers have in BiGG, VMH, KEGG or MetaCyc, so a group may be only a fragment of its pathway.

1. Acetate:CoA ligase (AMP-forming) (rxn00175), EC 6.2.1.1
   ATP + CoA + Acetate + H+ → PPi + AMP + Acetyl-CoA  (cytosol)

2. 2-Phospho-D-glycerate hydro-lyase (rxn00459), EC 4.2.1.11
   2-Phospho-D-glycerate ⇌ H2O + Phosphoenolpyruvate  (cytosol)

3. (S)-Lactate:NAD+ oxidoreductase (rxn00499), EC 1.1.1.27
   NADH + Pyruvate + H+ → NAD + L-Lactate  (cytosol)

4. alpha-D-Glucose 1-phosphate 1,6-phosphomutase (rxn00704), EC 5.4.2.2, 5.4.2.5
   Glucose-1-phosphate ⇌ D-glucose-6-phosphate  (cytosol)

5. alpha-D-Glucose 6-phosphate ketol-isomerase (rxn01977), EC 5.1.3.15, 5.3.1.9
   D-glucose-6-phosphate ⇌ beta-D-Glucose 6-phosphate  (cytosol)

6. beta-D-Glucose 6-phosphate ketol-isomerase (rxn02380), EC 5.3.1.9
   beta-D-Glucose 6-phosphate ⇌ D-fructose-6-phosphate  (cytosol)

7. D-Glyceraldehyde-3-phosphate ketol-isomerase (rxn00747), EC 5.3.1.1
   Glyceraldehyde3-phosphate ⇌ Glycerone-phosphate  (cytosol)

8. 2-Phospho-D-glycerate 2,3-phosphomutase (rxn01106), EC 5.4.2.1, 5.4.2.4
   2-Phospho-D-glycerate ⇌ 3-Phosphoglycerate  (cytosol)

9. pyruvate:ferredoxin 2-oxidoreductase (CoA-acetylating) (rxn13974), EC 1.2.7.1
   CoA + Pyruvate + 2 Oxidizedferredoxin → CO2 + Acetyl-CoA + 2 H+ + 2 Reducedferredoxin  (cytosol)